Organism: Homo sapiens
Evidence: text mining, prediction, high-throughput screens or automatic expansion of pathway diagrams; not curated as such by hand

Text-mined or predicted regulation:
1. E2F4 (Transcription factor E2F4) regulates transcription of [this gene product] [HTRIdb, PAZAR, DoRothEA confidence D; PMID 17531812]
2. Transcription factors without a cited paper, each regulates transcription of [this gene product]: CEBPZ [ReMap, DoRothEA confidence D]; EGR1 [HOCOMOCO, PAZAR, DoRothEA confidence C]; TFAP2C [PAZAR, DoRothEA confidence D]

Intercellular roles and location: intracellular

Target: ALKBH6
Identifier: Q3KRA9
Protein name: Demethylase ALKBH6